Leukotriene B4 biosynthesis in Certhia brachydactyla

Class: Lipid metabolism. Proteins placed by automatic annotation (unreviewed entries).

Member: leukotriene-A4 hydrolase (EC 3.3.2.6). Genes: Lta4h (CERBRA_R03664, A0A7L1WKK3)
  leukotriene A4 + H2O = leukotriene B4 [RHEA:22324]
